Phosphatidylcholine biosynthesis in Metarhizium album ARSEF 1941

Class: Phospholipid metabolism. Proteins placed by automatic annotation (unreviewed entries).

Member: phosphatidylethanolamine N-methyltransferase (EC 2.1.1.17). Genes: MAM_03808 (A0A0B2WX93)
  a 1,2-diacyl-sn-glycero-3-phosphoethanolamine + S-adenosyl-L-methionine = a 1,2-diacyl-sn-glycero-3-phospho-N-methylethanolamine + S-adenosyl-L-homocysteine + H(+) [RHEA:11164]
Member: phosphatidyl-N-methylethanolamine N-methyltransferase (EC 2.1.1.71). Genes: MAM_00762 (A0A0B2X906)
  a 1,2-diacyl-sn-glycero-3-phospho-N,N-dimethylethanolamine + S-adenosyl-L-methionine = a 1,2-diacyl-sn-glycero-3-phosphocholine + S-adenosyl-L-homocysteine + H(+) [RHEA:32739]
  a 1,2-diacyl-sn-glycero-3-phospho-N-methylethanolamine + S-adenosyl-L-methionine = a 1,2-diacyl-sn-glycero-3-phospho-N,N-dimethylethanolamine + S-adenosyl-L-homocysteine + H(+) [RHEA:32735]
